Organism: Nomascus leucogenys. Proteins placed by automatic annotation (unreviewed entries).

Sub-pathway: thiamine diphosphate from thiamine
Step 1 of 1. Genes: TPK1 (A0A2I3GCI1)
  thiamine + UTP = thiamine diphosphate + UMP + H(+) [RHEA:79423]

Pathway: thiamine diphosphate biosynthesis (cofactor biosynthesis) in Nomascus leucogenys.
